7-cyano-7-deazaguanine biosynthesis in Leminorella richardii

Class: Purine metabolism. Proteins placed by automatic annotation (unreviewed entries).

Member: 7-cyano-7-deazaguanine synthase (EC 6.3.4.20). Genes: queC (NCTC12151_02329, A0A2X4USH2)
  7-carboxy-7-carbaguanine + NH4(+) + 2 ATP = 7-cyano-7-carbaguanine + 2 AMP + 2 diphosphate + 2 H(+) [RHEA:27982]
